# Integrin signaling - Lottia gigantea (owl limpet)
KEGG pathway lgi04518
Organism: Lottia gigantea (owl limpet) (Eukaryotes > Animals > other Protostomes > Mollusks)
Projected from a reference pathway through KEGG orthologs, so not all of it need apply to this organism.

[Interactions and regulation (reference wiring, genes placed by orthology)]
  Key: -> activation, -| inhibition, => induced expression, =| repressed expression, --- binding, -+- dissociation, ..> indirect effect, -/- lost interaction, ... state change.
  LOTGIDRAFT_227981 [LAMA1_2] group (LOTGIDRAFT_227981 [LAMA1_2], LOTGIDRAFT_144813 [LAMA3_5], LOTGIDRAFT_164938 [LAMA3_5], LOTGIDRAFT_209765 [LAMB2], LOTGIDRAFT_211656 [LAMC1]) -> LOTGIDRAFT_174238 [ITGB1]
  LOTGIDRAFT_194209 [COL2A] group (LOTGIDRAFT_194209 [COL2A], LOTGIDRAFT_194221 [COL2A], LOTGIDRAFT_154576 [COL4A], LOTGIDRAFT_234764 [COL6A]) -> LOTGIDRAFT_174238 [ITGB1]
  LOTGIDRAFT_227981 [LAMA1_2] group -> LOTGIDRAFT_174238 [ITGB1]
  LOTGIDRAFT_194209 [COL2A] group -> LOTGIDRAFT_174238 [ITGB1]
  LOTGIDRAFT_227981 [LAMA1_2] group -> LOTGIDRAFT_174238 [ITGB1]
  LOTGIDRAFT_122743 [CHAD] -> LOTGIDRAFT_174238 [ITGB1]
  LOTGIDRAFT_228850 [RELN] -> LOTGIDRAFT_174238 [ITGB1]
  LOTGIDRAFT_189289 [THBS2S] -> LOTGIDRAFT_174238 [ITGB1]
  LOTGIDRAFT_227981 [LAMA1_2] group -> LOTGIDRAFT_174238 [ITGB1]
  LOTGIDRAFT_189289 [THBS2S] -> LOTGIDRAFT_174238 [ITGB1]
  LOTGIDRAFT_194209 [COL2A] group -> LOTGIDRAFT_174238 [ITGB1]
  LOTGIDRAFT_194209 [COL2A] group -> LOTGIDRAFT_174238 [ITGB1]
  LOTGIDRAFT_227981 [LAMA1_2] group -> the complex of LOTGIDRAFT_174238 [ITGB1] + LOTGIDRAFT_168627 [ITGA7]
  LOTGIDRAFT_189289 [THBS2S] -> LOTGIDRAFT_174238 [ITGB1]
  the complex of LOTGIDRAFT_174474 [FREM1_2]/LOTGIDRAFT_233175 [FREM1_2] + LOTGIDRAFT_173674 [FRAS1] -> the complex of LOTGIDRAFT_238706 [ITGA8]/LOTGIDRAFT_239025 [ITGA8] + LOTGIDRAFT_174238 [ITGB1]
  LOTGIDRAFT_122743 [CHAD] group (LOTGIDRAFT_122743 [CHAD], LOTGIDRAFT_194209 [COL2A], LOTGIDRAFT_194221 [COL2A], LOTGIDRAFT_154576 [COL4A], LOTGIDRAFT_234764 [COL6A], LOTGIDRAFT_189289 [THBS2S], LOTGIDRAFT_174474 [FREM1_2], LOTGIDRAFT_233175 [FREM1_2], LOTGIDRAFT_152841 [FGG], LOTGIDRAFT_227981 [LAMA1_2], LOTGIDRAFT_144813 [LAMA3_5], LOTGIDRAFT_164938 [LAMA3_5], LOTGIDRAFT_209765 [LAMB2], LOTGIDRAFT_211656 [LAMC1], LOTGIDRAFT_228850 [RELN], LOTGIDRAFT_173674 [FRAS1]) -> the complex of LOTGIDRAFT_174238 [ITGB1] + LOTGIDRAFT_168627 [ITGA7]/LOTGIDRAFT_238706 [ITGA8]/LOTGIDRAFT_239025 [ITGA8]
  the complex of LOTGIDRAFT_174238 [ITGB1] + LOTGIDRAFT_168627 [ITGA7]/LOTGIDRAFT_238706 [ITGA8]/LOTGIDRAFT_239025 [ITGA8] -> LOTGIDRAFT_158607 [FLNA] group (LOTGIDRAFT_158607 [FLNA], LOTGIDRAFT_160005 [FLNA], LOTGIDRAFT_229996 [FLNA], LOTGIDRAFT_231195 [FLNA]); LOTGIDRAFT_218488 [TLN]; LOTGIDRAFT_102378 [VCL]; LOTGIDRAFT_187724 [PXN]; LOTGIDRAFT_189716 [ACTN1_4]; LOTGIDRAFT_215642 [FERMT2]; the complex of LOTGIDRAFT_210692 [PARV] + LOTGIDRAFT_158825 [LIMS1_2]; LOTGIDRAFT_120690 [PTK2]; LOTGIDRAFT_207647 [SRC]/LOTGIDRAFT_213681 [SRC]
  LOTGIDRAFT_187724 [PXN] -> LOTGIDRAFT_193218 [ACTB_G1] group (LOTGIDRAFT_193218 [ACTB_G1], LOTGIDRAFT_202971 [ACTB_G1], LOTGIDRAFT_204036 [ACTB_G1], LOTGIDRAFT_205506 [ACTB_G1], LOTGIDRAFT_208208 [ACTB_G1], LOTGIDRAFT_215510 [ACTB_G1], LOTGIDRAFT_227913 [ACTB_G1], LOTGIDRAFT_232973 [ACTB_G1])
  LOTGIDRAFT_102378 [VCL] -> LOTGIDRAFT_193218 [ACTB_G1] group
  LOTGIDRAFT_218488 [TLN] -> LOTGIDRAFT_193218 [ACTB_G1] group
  LOTGIDRAFT_158607 [FLNA] group -> LOTGIDRAFT_193218 [ACTB_G1] group
  the complex of LOTGIDRAFT_210692 [PARV] + LOTGIDRAFT_158825 [LIMS1_2] -> LOTGIDRAFT_193218 [ACTB_G1] group
  LOTGIDRAFT_189716 [ACTN1_4] -> LOTGIDRAFT_193218 [ACTB_G1] group
  LOTGIDRAFT_207647 [SRC]/LOTGIDRAFT_213681 [SRC] -> LOTGIDRAFT_230612 [PIK3R1_2_3]/LOTGIDRAFT_179045 [PIK3CA_B_D]/LOTGIDRAFT_205708 [PIK3CA_B_D]
  LOTGIDRAFT_120690 [PTK2] -> LOTGIDRAFT_230612 [PIK3R1_2_3]/LOTGIDRAFT_179045 [PIK3CA_B_D]/LOTGIDRAFT_205708 [PIK3CA_B_D]
  LOTGIDRAFT_185982 [GSK3B] -| LOTGIDRAFT_205205 [CTNNB1] (phosphorylation)
  LOTGIDRAFT_205205 [CTNNB1] -> LOTGIDRAFT_190960 [CCND2] (indirect effect)
  LOTGIDRAFT_187185 [RAC1]/LOTGIDRAFT_230301 [RAC1] -> LOTGIDRAFT_193218 [ACTB_G1] group (indirect effect)
  LOTGIDRAFT_118856 [CDC42]/LOTGIDRAFT_199128 [CDC42]/LOTGIDRAFT_238030 [CDC42] -> LOTGIDRAFT_193218 [ACTB_G1] group (indirect effect)
  LOTGIDRAFT_139618 [EGFR] group (LOTGIDRAFT_139618 [EGFR], LOTGIDRAFT_167952 [MET], LOTGIDRAFT_167954 [MET], LOTGIDRAFT_168736 [MET]) --- LOTGIDRAFT_130110 [NCK2]
  LOTGIDRAFT_130110 [NCK2] --- LOTGIDRAFT_158825 [LIMS1_2]

[Genes]
  LOTGIDRAFT_194209: hypothetical protein [K19719]
  LOTGIDRAFT_194221: hypothetical protein [K19719]
  LOTGIDRAFT_154576: hypothetical protein [K06237]
  LOTGIDRAFT_234764: hypothetical protein [K06238]
  LOTGIDRAFT_227981: hypothetical protein [K05637]
  LOTGIDRAFT_144813: hypothetical protein [K06240]
  LOTGIDRAFT_164938: hypothetical protein [K06240]
  LOTGIDRAFT_209765: hypothetical protein [K06243]
  LOTGIDRAFT_211656: hypothetical protein [K05635]
  LOTGIDRAFT_174238: hypothetical protein [K05719]
  LOTGIDRAFT_122743: hypothetical protein [K06248]
  LOTGIDRAFT_228850: hypothetical protein [K06249; EC 3.4.21.-]
  LOTGIDRAFT_189289: hypothetical protein [K04659]
  LOTGIDRAFT_168627: hypothetical protein [K06583]
  LOTGIDRAFT_152841: hypothetical protein [K03905]
  LOTGIDRAFT_173674: hypothetical protein [K23379]
  LOTGIDRAFT_174474: hypothetical protein [K23380]
  LOTGIDRAFT_233175: hypothetical protein [K23380]
  LOTGIDRAFT_238706: hypothetical protein [K06584]
  LOTGIDRAFT_239025: hypothetical protein [K06584]
  LOTGIDRAFT_158607: hypothetical protein [K04437]
  LOTGIDRAFT_160005: hypothetical protein [K04437]
  LOTGIDRAFT_229996: hypothetical protein [K04437]
  LOTGIDRAFT_231195: hypothetical protein [K04437]
  LOTGIDRAFT_218488: hypothetical protein [K06271]
  LOTGIDRAFT_187724: hypothetical protein [K05760]
  LOTGIDRAFT_102378: hypothetical protein [K05700]
  LOTGIDRAFT_189716: hypothetical protein [K05699]
  LOTGIDRAFT_215642: hypothetical protein [K17083]
  LOTGIDRAFT_210692: hypothetical protein [K06275]
  LOTGIDRAFT_158825: hypothetical protein [K23354]
  LOTGIDRAFT_193218: hypothetical protein [K05692]
  LOTGIDRAFT_202971: hypothetical protein [K05692]
  LOTGIDRAFT_204036: hypothetical protein [K05692]
  LOTGIDRAFT_205506: hypothetical protein [K05692]
  LOTGIDRAFT_208208: hypothetical protein [K05692]
  LOTGIDRAFT_215510: hypothetical protein [K05692]
  LOTGIDRAFT_227913: hypothetical protein [K05692]
  LOTGIDRAFT_232973: hypothetical protein [K05692]
  LOTGIDRAFT_187185: hypothetical protein [K04392]
  LOTGIDRAFT_230301: hypothetical protein [K04392]
  LOTGIDRAFT_118856: hypothetical protein [K04393]
  LOTGIDRAFT_199128: hypothetical protein [K04393]
  LOTGIDRAFT_238030: hypothetical protein [K04393]
  LOTGIDRAFT_185982: hypothetical protein [K03083; EC 2.7.11.26]
  LOTGIDRAFT_205205: hypothetical protein [K02105]
  LOTGIDRAFT_190960: hypothetical protein [K10151]
  LOTGIDRAFT_214800: hypothetical protein [K07203; EC 2.7.11.1]
  LOTGIDRAFT_120690: hypothetical protein [K05725; EC 2.7.10.2]
  LOTGIDRAFT_207647: hypothetical protein [K05704; EC 2.7.10.2]
  LOTGIDRAFT_213681: hypothetical protein [K05704; EC 2.7.10.2]
  LOTGIDRAFT_179045: hypothetical protein [K00922; EC 2.7.1.153]
  LOTGIDRAFT_205708: hypothetical protein [K00922; EC 2.7.1.153]
  LOTGIDRAFT_230612: hypothetical protein [K02649]
  LOTGIDRAFT_139618: hypothetical protein [K04361; EC 2.7.10.1]
  LOTGIDRAFT_167952: hypothetical protein [K05099; EC 2.7.10.1]
  LOTGIDRAFT_167954: hypothetical protein [K05099; EC 2.7.10.1]
  LOTGIDRAFT_168736: hypothetical protein [K05099; EC 2.7.10.1]
  LOTGIDRAFT_130110: hypothetical protein [K19862]
